Organism: Celeribacter persicus. Proteins placed by automatic annotation (unreviewed entries).

Member: phosphogluconate dehydratase (EC 4.2.1.12). Genes: edd (C8N42_11374, A0A2T5HBI2)
  6-phospho-D-gluconate = 2-dehydro-3-deoxy-6-phospho-D-gluconate + H2O [RHEA:17277]

Pathway: Entner-Doudoroff pathway (carbohydrate metabolism) in Celeribacter persicus.
